RNF213: predicted functional interactions
Reactome functional interaction network. Organism: Homo sapiens.

RNF213 has a predicted functional interaction (classifier score) with GAN (0.91), RNF123 (0.91), UBE2L3 (0.91).